Taurine and hypotaurine metabolism in Enterobacter wuhouensis
Subsystem of 2529381.3 (emmamglass/ProbioticsAndWomensHealth), a genome-scale metabolic model of Enterobacter wuhouensis. It holds 4 reactions and 7 genes.
The model file names no subsystems; reactions are grouped by the subsystem or pathway that their identifiers have in BiGG, VMH, KEGG or MetaCyc, so a group may be only a fragment of its pathway.
The model names genes by KEGG entries, such as eau:DI57_14020. These are probably homologs, not this organism's own genes.

1. Taurine, 2-oxoglutarate:O2 oxidoreductase (sulfite-forming) (rxn03630_c), EC 1.14.11.17
   2-Oxoglutarate + Taurine + O2 => Aminoacetaldehyde + CO2 + Succinate + Sulfite  (cytosol)
   Genes: eau:DI57_14020 or eoc:CE10_0333

2. Acetate Kinase (Ec:2.7.2.1) (rxn34299_c), EC 2.7.2.15
   ATP + Acetate <=> ADP + Acetylphosphate  (cytosol)
   Genes: achr:C2U31_11105 or ecli:ECNIH5_14995

3. Acetyl-Coa:Phosphate Acetyltransferase (rxn34298_c), EC 2.3.1.8
   Phosphate + Acetyl-CoA <=> CoA + Acetylphosphate  (cytosol)
   Genes: echg:FY206_17205

4. (5-L-Glutamyl)-Peptide:Taurine 5-Glutamyltransferase (rxn06025_c), EC 2.3.2.2
   (5-L-Glutamyl)-peptide + Taurine <=> 5-Glutamyl-taurine + Peptide  (cytosol)
   Genes: ecly:LI62_04860 or ebg:FAI37_05135

Genes: eau:DI57_14020, eoc:CE10_0333, achr:C2U31_11105, ecli:ECNIH5_14995, ecly:LI62_04860, ebg:FAI37_05135, echg:FY206_17205